A KEGG organism pathway
Organism: Sporomusa acidovorans (Prokaryotes > Bacteria > other Bacillota > Sporomusa)
Genes are placed on KEGG's reference pathway by orthology. The organism may not use every step.
Only part of this genome's gene assignments is listed here.

## Reactions
* L-Aspartate => 4-Phospho-L-aspartate. ATP + L-Aspartate <=> ADP + 4-Phospho-L-aspartate (R00480, EC 2.7.2.4). Catalysed by aspartate kinase: lysC_1 (SPACI_026840), lysC_2 (SPACI_032630).
* Pyruvate + L-Aspartate 4-semialdehyde => (2S,4S)-4-Hydroxy-2,3,4,5-tetrahydrodipicolinate. L-Aspartate 4-semialdehyde + Pyruvate <=> (2S,4S)-4-Hydroxy-2,3,4,5-tetrahydrodipicolinate + H2O (R10147, EC 4.3.3.7). Catalysed by 4-hydroxy-tetrahydrodipicolinate synthase: dapA_1 (SPACI_007430), dapA_2 (SPACI_026850), yagE_2 (SPACI_036560), dapA_3 (SPACI_038330), dapA_4 (SPACI_048430), dapA_5 (SPACI_049110).
* (2S,4S)-4-Hydroxy-2,3,4,5-tetrahydrodipicolinate => 2,3,4,5-Tetrahydrodipicolinate. 2,3,4,5-Tetrahydrodipicolinate + NAD+ + H2O <=> (2S,4S)-4-Hydroxy-2,3,4,5-tetrahydrodipicolinate + NADH + H+ (R04198, EC 1.17.1.8). Catalysed by 4-hydroxy-tetrahydrodipicolinate reductase: dapB_1 (SPACI_013460), dapB_2 (SPACI_024120), dapB_3 (SPACI_026820).
* (2S,4S)-4-Hydroxy-2,3,4,5-tetrahydrodipicolinate => 2,3,4,5-Tetrahydrodipicolinate. 2,3,4,5-Tetrahydrodipicolinate + NADP+ + H2O <=> (2S,4S)-4-Hydroxy-2,3,4,5-tetrahydrodipicolinate + NADPH + H+ (R04199, EC 1.17.1.8). Catalysed by 4-hydroxy-tetrahydrodipicolinate reductase: dapB_1, dapB_2, dapB_3.
* (S)-4-Hydroxymandelate => 4-Hydroxyphenylglyoxylate. (S)-4-Hydroxymandelate + Oxygen <=> 4-Hydroxyphenylglyoxylate + Hydrogen peroxide (R06633, EC 1.1.3.46). Catalysed by 4-hydroxymandelate oxidase: lldD (SPACI_041270).

## Other genes on the map
* asd (SPACI_026830): aspartate-semialdehyde dehydrogenase [K00133; EC 1.2.1.11]

The pathway described above: Monobactam biosynthesis - Sporomusa acidovorans
KEGG pathway sacv00261
Class: Metabolism > Biosynthesis of other secondary metabolites
